PlantSEED subsystem: Respiratory complex III (cytochrome b-c1)

Organism: Phaseolus vulgaris. PlantSEED functional roles with their genes and reactions; genes were assigned by protein similarity to curated Arabidopsis enzymes.

Putative ubiquinol-cytochrome c reductase complex core protein I (subunit COR1)
  genes: Phvul.005G165200.1, Phvul.002G306900.1, Phvul.010G144000.1
  4 H+ [inside] + 2 Cytochrome c3+ [inside] + Ubiquinol-8 [inside] <=> 4 H+ [outside] + 2 Cytochrome c2+ [inside] + Ubiquinone-8 [inside]
Putative ubiquinol-cytochrome c reductase complex core protein II (subunit COR2)
  genes: Phvul.008G133900.1, Phvul.010G024900.1
  4 H+ [inside] + 2 Cytochrome c3+ [inside] + Ubiquinol-8 [inside] <=> 4 H+ [outside] + 2 Cytochrome c2+ [inside] + Ubiquinone-8 [inside]
Ubiquinol--cytochrome c reductase, cytochrome B subunit (EC 1.10.2.2)
  genes: Phvul.003G168500.1
  4 H+ [inside] + 2 Cytochrome c3+ [inside] + Ubiquinol-8 [inside] <=> 4 H+ [outside] + 2 Cytochrome c2+ [inside] + Ubiquinone-8 [inside]
Ubiquinol-cytochrome C reductase iron-sulfur subunit (EC 1.10.2.2)
  genes: Phvul.001G083900.1, Phvul.004G069800.1
  4 H+ [inside] + 2 Cytochrome c3+ [inside] + Ubiquinol-8 [inside] <=> 4 H+ [outside] + 2 Cytochrome c2+ [inside] + Ubiquinone-8 [inside]
Ubiquinol-cytochrome c reductase complex subunit 6 (hinge protein)
  genes: Phvul.006G209400.1
  4 H+ [inside] + 2 Cytochrome c3+ [inside] + Ubiquinol-8 [inside] <=> 4 H+ [outside] + 2 Cytochrome c2+ [inside] + Ubiquinone-8 [inside]
Ubiquinol-cytochrome c reductase complex subunit 7
  genes: Phvul.001G121500.1
  4 H+ [inside] + 2 Cytochrome c3+ [inside] + Ubiquinol-8 [inside] <=> 4 H+ [outside] + 2 Cytochrome c2+ [inside] + Ubiquinone-8 [inside]
Ubiquinol-cytochrome c reductase complex subunit 8 (ubiquinone-binding protein QP-C)
  genes: Phvul.008G244100.1
  4 H+ [inside] + 2 Cytochrome c3+ [inside] + Ubiquinol-8 [inside] <=> 4 H+ [outside] + 2 Cytochrome c2+ [inside] + Ubiquinone-8 [inside]
Ubiquinol-cytochrome c reductase complex subunit 9
  genes: Phvul.001G190200.1
  4 H+ [inside] + 2 Cytochrome c3+ [inside] + Ubiquinol-8 [inside] <=> 4 H+ [outside] + 2 Cytochrome c2+ [inside] + Ubiquinone-8 [inside]
ubiquinol cytochrome C oxidoreductase, cytochrome C1 subunit
  genes: Phvul.008G150200.1, Phvul.004G056300.1
  4 H+ [inside] + 2 Cytochrome c3+ [inside] + Ubiquinol-8 [inside] <=> 4 H+ [outside] + 2 Cytochrome c2+ [inside] + Ubiquinone-8 [inside]

Class: Energy